L-valine biosynthesis in Ornithinimicrobium pratense

Class: Amino-acid biosynthesis. Proteins placed by automatic annotation (unreviewed entries).

Sub-pathway: L-valine from pyruvate
Step 1 of 4: acetolactate synthase (EC 2.2.1.6). Genes: FY030_13680 (A0A5J6V6G7), ilvN (FY030_13675, A0A5J6VAK9)
  2 pyruvate + H(+) = (2S)-2-acetolactate + CO2 [RHEA:25249]
Step 2 of 4: ketol-acid reductoisomerase (NADP(+)) (EC 1.1.1.86); ketol-acid reductoisomerase [NAD(P)(+)] (EC 1.1.1.383). Genes: ilvC (FY030_13670, A0A5J6V6T6)
  (2R)-2,3-dihydroxy-3-methylbutanoate + NADP(+) = (2S)-2-acetolactate + NADPH + H(+) [RHEA:22068]
  (2R,3R)-2,3-dihydroxy-3-methylpentanoate + NADP(+) = (S)-2-ethyl-2-hydroxy-3-oxobutanoate + NADPH + H(+) [RHEA:13493]
Step 3 of 4: dihydroxy-acid dehydratase (EC 4.2.1.9). Genes: ilvD (FY030_13665, A0A5J6V931)
  (2R,3R)-2,3-dihydroxy-3-methylpentanoate = (S)-3-methyl-2-oxopentanoate + H2O [RHEA:27694]
  (2R)-2,3-dihydroxy-3-methylbutanoate = 3-methyl-2-oxobutanoate + H2O [RHEA:24809]
Step 4 of 4: branched-chain-amino-acid transaminase (EC 2.6.1.42). Genes: FY030_03270 (A0A5J6V3I8)
  L-leucine + 2-oxoglutarate = 4-methyl-2-oxopentanoate + L-glutamate [RHEA:18321]
  L-valine + 2-oxoglutarate = 3-methyl-2-oxobutanoate + L-glutamate [RHEA:24813]
  L-isoleucine + 2-oxoglutarate = (S)-3-methyl-2-oxopentanoate + L-glutamate [RHEA:24801]
